Tetrahydrofolate biosynthesis in Flavimobilis soli

Class: Cofactor biosynthesis. Proteins placed by automatic annotation (unreviewed entries).

Sub-pathway: 2-amino-4-hydroxy-6-hydroxymethyl-7,8-dihydropteridine diphosphate from 7,8-dihydroneopterin triphosphate
Step 4 of 4: 2-amino-4-hydroxy-6-hydroxymethyldihydropteridine diphosphokinase (EC 2.7.6.3); dihydroneopterin aldolase (EC 4.1.2.25). Genes: ATL41_2065 (A0A2A9EGG1)
  6-hydroxymethyl-7,8-dihydropterin + ATP = (7,8-dihydropterin-6-yl)methyl diphosphate + AMP + H(+) [RHEA:11412]
  7,8-dihydroneopterin = 6-hydroxymethyl-7,8-dihydropterin + glycolaldehyde [RHEA:10540]

Sub-pathway: 5,6,7,8-tetrahydrofolate from 7,8-dihydrofolate
Step 1 of 1: dihydrofolate reductase (EC 1.5.1.3). Genes: ATL41_0631 (A0A2A9EBJ8)
  (6S)-5,6,7,8-tetrahydrofolate + NADP(+) = 7,8-dihydrofolate + NADPH + H(+) [RHEA:15009]
